1,6-anhydro-N-acetylmuramate degradation in Kribbella solani

Class: Amino-sugar metabolism. Proteins placed by automatic annotation (unreviewed entries).

Member: anhydro-N-acetylmuramic acid kinase (EC 2.7.1.170). Genes: anmK (HDA44_005547, A0A841DZJ6)
  1,6-anhydro-N-acetyl-beta-muramate + ATP + H2O = N-acetyl-D-muramate 6-phosphate + ADP + H(+) [RHEA:24952]
